One subsystem of 441162.11 (emmamglass/ProbioticsAndWomensHealth), a genome-scale metabolic model of Burkholderia oklahomensis C6786: 6 reactions and 13 genes.
The model file names no subsystems; reactions are grouped by the subsystem or pathway that their identifiers have in BiGG, VMH, KEGG or MetaCyc, so a group may be only a fragment of its pathway.
Gene identifiers with a prefix, such as reh:H16_B0517, appear to be sequence matches in KEGG and can belong to other species.

reaction | equation | compartment | EC | gene rule | PMID
Alcohol:Nad+ Oxidoreductase | (2-Naphthyl)methanol + NAD ⇌ 2-Naphthaldehyde + NADH + H+ | cytosol | 1.1.1.1 | reh:H16_B0517 or xom:XOO1325 or bul:BW21_1944 or std:SPPN_10495 or ctm:Cabther_A1652 or bok:DM82_6236 or rpb:RPB_1148 or rpa:RPA2018 or boc:BG90_4456 or bok:DM82_212 | -
1-Hydroxymethylnaphthalene:Nad+ Oxidoreductase | 1-Naphthalenemethanol + NAD ⇌ 1-Naphthaldehyde + NADH + H+ | cytosol | 1.1.1.1 | reh:H16_B0517 or xom:XOO1325 or bul:BW21_1944 or std:SPPN_10495 or ctm:Cabther_A1652 or bok:DM82_6236 or rpb:RPB_1148 or rpa:RPA2018 or boc:BG90_4456 or bok:DM82_212 | -
Salicylate,Nadh:Oxygen Oxidoreductase (1-Hydroxylating,Decarboxylating) | m-Cresotic acid + NADH + O2 + 2 H+ → H2O + NAD + CO2 + 4-Methylcatechol | cytosol | 1.14.13.1 | rsq:Rsph17025_1193 or boc:BG90_3881 | -
Salicylate,Nadh:Oxygen Oxidoreductase (1-Hydroxylating,Decarboxylating) | 3-Methylsalicylate + NADH + O2 + 2 H+ → H2O + NAD + CO2 + 3-Methylcatechol | cytosol | 1.14.13.1 | rsq:Rsph17025_1193 or boc:BG90_3881 | -
Salicylate,Nadh:Oxygen Oxidoreductase (1-Hydroxylating,Decarboxylating) | 4-Hydroxymethylsalicylate + NADH + O2 + 2 H+ → 4-Hydroxymethylcatechol + H2O + NAD + CO2 | cytosol | 1.14.13.1 | rsq:Rsph17025_1193 or boc:BG90_3881 | -
2-hydroxy-2H-chromene-2-carboxylate-(3E)-4-(2-hydroxyphenyl)-2-oxobut-3-enoate isomerase | trans-O-Hydroxybenzylidenepyruvate → 2-Hydroxychromene-2-carboxylate | cytosol | 5.3.99.-, 5.99.1.4 | acip:CBP36_05775 | -

Subsystem: Naphthalene degradation